RNA polymerase in Cylindrospermopsis raciborskii N8

Genome GCF_018139025.1 (Cyanobacteriota); 6 of 16 orthologous groups present.

- RpoA, DNA-directed RNA polymerase, alpha subunit/40 kD subunit (COG0202): J9B92_RS04985 (WP_006276983.1, 314 aa)
- RpoB, DNA-directed RNA polymerase, beta subunit/140 kD subunit (COG0085): J9B92_RS12955 (WP_006277461.1, 1113 aa)
- RpoC, DNA-directed RNA polymerase, beta' subunit/160 kD subunit (COG0086): J9B92_RS12945 (WP_057177195.1, 1378 aa), J9B92_RS12950 (WP_211941824.1, 625 aa)
- RpoD, DNA-directed RNA polymerase, sigma subunit (sigma70/sigma32) (COG0568): J9B92_RS00380 (WP_040008653.1, 318 aa), J9B92_RS03450 (WP_235528988.1, 432 aa), J9B92_RS10245 (WP_009342633.1, 390 aa), J9B92_RS13455 (WP_057178633.1, 327 aa), J9B92_RS13570 (WP_211942532.1, 392 aa)
- RpoE, DNA-directed RNA polymerase specialized sigma subunit, sigma24 family (COG1595): J9B92_RS09095 (WP_211942508.1, 218 aa)
- RpoZ, DNA-directed RNA polymerase, subunit K/omega (COG1758): J9B92_RS09870 (WP_040008574.1, 83 aa)
Not found in this genome: RpoE (COG3343), RpoEps (COG5503), RpoF (COG1460), RpoN (COG1508), FliA (COG1191), RPB5 (COG2012), RPB7 (COG1095), RPB9 (COG1594), RPB11 (COG1761), RPC10 (COG1996)
